Peptidyl-diphthamide biosynthesis in Penicillium antarcticum

Class: Protein modification. Proteins placed by automatic annotation (unreviewed entries).

Member: 2-(3-amino-3-carboxypropyl)histidine synthase (EC 2.5.1.108). Genes: PENANT_c026G03315 (A0A1V6PXD1)
  L-histidyl-[translation elongation factor 2] + S-adenosyl-L-methionine = 2-[(3S)-amino-3-carboxypropyl]-L-histidyl-[translation elongation factor 2] + S-methyl-5'-thioadenosine + H(+) [RHEA:36783]
Member. Genes: PENANT_c005G02388 (A0A1V6QED3)
  [3Fe-4S](1+)-[protein] + Fe(2+)-[Dph3] = [3Fe-4S](0)-[protein] + Fe(3+)-[Dph3] [RHEA:71235]
  2 [3Fe-4S](0)-[protein] + 2 Fe(2+)-[Dph3] + NADH = 2 [4Fe-4S](1+)-[protein] + 2 [Dph3] + NAD(+) + H(+) [RHEA:71239]
Other members. Genes: PENANT_c028G09256 (A0A1V6PWA3), PENANT_c006G02831 (A0A1V6QDT5)
